CTP biosynthesis via salvage pathway in Streptobacillus moniliformis DSM 12112

Class: Pyrimidine metabolism. Proteins placed by automatic annotation (unreviewed entries).

Sub-pathway: CTP from cytidine
Step 1 of 3: uridine/cytidine kinase (EC 2.7.1.48). Genes: udk (Smon_0315, D1AWX3)
  uridine + ATP = UMP + ADP + H(+) [RHEA:16825]
  cytidine + ATP = CMP + ADP + H(+) [RHEA:24674]
